Organism: Kineococcus aurantiacus. Proteins placed by automatic annotation (unreviewed entries).

Sub-pathway: CoA from (R)-pantothenate
Step 1 of 5: pantothenate kinase (EC 2.7.1.33). Genes: coaA (BJ968_001549, A0A7Y9DK10)
  (R)-pantothenate + ATP = (R)-4'-phosphopantothenate + ADP + H(+) [RHEA:16373]
Step 3 of 5: phosphopantothenoylcysteine decarboxylase (EC 4.1.1.36); phosphopantothenate--cysteine ligase (CTP) (EC 6.3.2.5). Genes: coaBC (BJ968_000327, A0A7Y9DJF4)
  N-[(R)-4-phosphopantothenoyl]-L-cysteine + H(+) = (R)-4'-phosphopantetheine + CO2 [RHEA:16793]
  (R)-4'-phosphopantothenate + L-cysteine + CTP = N-[(R)-4-phosphopantothenoyl]-L-cysteine + CMP + diphosphate + H(+) [RHEA:19397]
Step 4 of 5: pantetheine-phosphate adenylyltransferase (EC 2.7.7.3). Genes: coaD (BJ968_000701, A0A7Y9DH96)
  (R)-4'-phosphopantetheine + ATP + H(+) = 3'-dephospho-CoA + diphosphate [RHEA:19801]

Pathway: coenzyme A biosynthesis (cofactor biosynthesis) in Kineococcus aurantiacus.
